Organism: Rattus norvegicus (translated from human by orthology)

Regulation collected from pathway and interaction resources:
- A6HC66 activates [this gene product] [ACSN, BioGRID, HINT, Wang; PMID 10403805, 11528470, 11566883, 12080085, 12829734, 13130303, 15369676, 15451019, 16716598, 16887934, 17987801, 1823643, 7539918, 7768934, 8943284, 9159130, 9278421, 9746763, 11901189, 22952674, 11486006, 15674338, 15735682]
- Kdr acts on [this gene product] [BioGRID, CellCall, CellPhoneDB, Cui2007, DIP, HINT, HPMR, HPRD, IntAct, Lit-BM-17, PhosphoPoint, SPIKE, Wang; PMID 16901919, 11333271, 20145116, 8621427, 8631822, 9556609, 12716911, 16423422, 18325345, 19818105, 20660291, 22207738, 23374253, 28303365, 30236477, 8356051, 17318185, 1417831, 16763549, 21596751, 22897854, 23583373]
- Arnt activates [this gene product] [ACSN, Wang; PMID 10403805, 11528470, 11566883, 12080085, 12829734, 13130303, 15451019, 16716598, 16887934, 17987801, 1823643, 7539918, 7768934, 8943284, 9159130, 9278421, 9746763]
- Flt1 acts on [this gene product] [BioGRID, CellCall, CellPhoneDB, DIP, HINT, HPMR, HPRD, IntAct, Lit-BM-17, PhosphoPoint, SPIKE, Wang; PMID 35874709, 8621427, 8631822, 10543948, 20660291, 21939755, 28111021, 33961781, 9393862, 8356051, 17051153, 17145710]
- Twist1 activates [this gene product] [ACSN, SPIKE; PMID 11528470, 13130303, 15640618, 16716598, 17987801, 7768934, 9278421, 16322226]
- Pgf (Placenta growth factor) activates [this gene product] [DIP, HPRD, Lit-BM-17, Wang; PMID 8621715, 12086892, 12796773, 25241761]
- Elavl1 (ELAV-like protein 1) activates [this gene product] [SPIKE; PMID 18317686]
- Foxm1 acts on [this gene product] [SPIKE; PMID 18974115]
- Hhex acts on [this gene product] [SPIKE; PMID 12791650]
- Nfe2l2 (Nuclear factor erythroid 2-related factor 2) acts on [this gene product] [NRF2ome; PMID 20185790]
- Sp1 (Transcription factor Sp1) activates [this gene product] [SPIKE; PMID 19147754]
- Vtn inhibits [this gene product] [HPRD, Wang; PMID 11796824]
- Signalling regulators without a cited paper, each activates [this gene product]: A0A0G2K8Y8, A0A8I5Y5L2, A0A8I5ZS13, A0A8I6A5V4, A6HHD5, A6HI87, A6HPY1, A6J676, Bmp4, Bsg, Ccl11, Ccl7, Cd40lg, Cops5, Creb1, Crebbp, Csf1, Ep300, Epas1, Epo, Ern1, Esr1, Ets1, Etv4, Fgf13, Fos, Hgf, Hmox1, Igf1, Il6, Jun, Maz, Myc, Nfkb1, Plxnd1, Pttg1, Rela, Tgfb1, Vip [Wang]; Hspg2 [KEGG]
- Signalling regulators without a cited paper, each inhibits [this gene product]: A0A8I5ZZB3, A0A8I6GK94, A6HFP2, A6IDU4, A6J0H7, A6K9M2, App, Ccnd1, Dcn, Fbxw11, Fhl2, Il10, Il13, Jak3, Mapkapk2, Mdk, Nab2, Pnpla2, Prkab1, Ptpn2, Ptpn6, Runx3, Sag, Sod2, Sphk1, Tfpi, Vhl [Wang]; A6JXD0, Mmp2 [KEGG]
- A6HC66 activates (majority of sources) or inhibits [this gene product] [DoRothEA-A, ExTRI, HOCOMOCO, HTRIdb, IntAct, JASPAR, KEGG, KEGG-MEDICUS, NTNU.Curated, PAZAR, RegNetwork, SIGNOR, TFactS, TFe, TRED, TRRUST, DoRothEA confidence A; PMID 10415537, 10477681, 10611972, 10640274, 10702253, 10837481, 10882714, 10987301, 11001829, 11007955, 11056102, 11191064, 11350893, 11359907, 11486006, 11549290, 11678207, 11707426, 11749701, 11866451, 12023962, 12032158, 12052835, 12154035, 12205045, 12393646, 12433987, 12509854, 12542982, 12570801, 12612059, 12697836, 12820439, 12855680, 12963476, 14602779, 14699103, 14712484, 15039660, 15050899, 15111179, 15140752, 15156561, 15169887, 15191799, 15207747, 15277220, 15315159, 15315937, 15342781, 15382039, 15475194, 15663958, 15705785, 15735682, 15746177, 15774498, 15806152, 15838297, 15890092, 15930297, 15956714, 15983061, 16052307, 16301840, 16311927, 16357173, 16506055, 16515634, 16540671, 16543242, 16596228, 16618748, 16682453, 16750526, 16774940, 16778202, 16818499, 16854277, 16865543, 16900513, 16969516, 16971129, 16982770, 17053163, 17065555, 17085645, 17089387, 17167225, 17272396, 17322369, 17413038, 17431122, 17461470, 17470361, 17481912, 17486380, 17498666, 17557905, 17704802, 17889387, 17916562, 17947829, 17999410, 18021292, 18024476, 18027712, 18060642, 18072084, 18233956, 18289162, 18294451, 18295594, 18322419, 18339855, 18432192, 18471962, 18563715, 18572865, 18578647, 18702304, 18835464, 19020709, 19046997, 19074414, 19111391, 19238077, 19336759, 19420388, 19491109, 19502554, 19564336, 19664474, 19759417, 19819950, 19828020, 20027628, 20043814, 20127031, 20232316, 20303950, 20307196, 20432243, 20436213, 20449875, 20453883, 20489156, 20574527, 20599538, 20660740, 20724477, 20875806, 21145972, 21187066, 21258402, 21343542, 21435239, 21447827, 21731766, 21793044, 21814878, 22076197, 22306343, 22609851, 22750006, 22771629, 22789427, 22903062, 23028984, 23060442, 23086815, 23185615, 23354733, 23404377, 24347168, 24464787, 8387214, 8756616, 9178256, 9235919, 9359410, 9393757, 9398602, 9746763]
- Sp1 (Transcription factor Sp1) activates (majority of sources) or inhibits [this gene product] [DoRothEA-A, ExTRI, HTRI, HTRIdb, NTNU.Curated, ORegAnno, PAZAR, RegNetwork, TFactS, TRED, TRRD, TRRUST, DoRothEA confidence A; PMID 10581162, 10816575, 10910082, 11007955, 11040101, 11060301, 11191053, 11232768, 11559575, 11678207, 11731421, 11904305, 11980848, 12429844, 12482909, 12509426, 12560084, 12570801, 12615726, 12644537, 12975317, 14597566, 14647449, 15026340, 15039660, 15188178, 15217947, 15302997, 15342781, 15477724, 15544046, 15582599, 15613498, 15688401, 15737464, 15883203, 15970595, 16239639, 16540671, 16638750, 16788159, 16790435, 16949073, 16982770, 18021292, 18454179, 18575762, 18632621, 19147754, 19671799, 20435036, 21115498, 22326662, 22992725, 23369005, 23506169, 23652833, 23765166, 8910439, 9264407, 9271438]
- Epas1 induces transcription of [this gene product] [DoRothEA-A, ExTRI, GEREDB, HTRI, HTRIdb, IntAct, KEGG, NTNU.Curated, PAZAR, RegNetwork, TFe, TRED, TRRUST, DoRothEA confidence A; PMID 10531360, 11301389, 11350893, 11751212, 11912213, 12750296, 15156561, 15191799, 15192019, 16778202, 16900513, 16920734, 17322369, 19010893, 19080330, 20061373, 20574527, 20807755, 21057546, 21145972, 23213445, 24062466, 9113979, 9665461, 9746763]
- Jun (Transcription factor Jun) activates (majority of sources) or inhibits [this gene product] [DoRothEA-A, ExTRI, HTRI, HTRIdb, KEGG, KEGG-MEDICUS, NTNU.Curated, RegNetwork, TFactS, TRED, TRRD, TRRUST, DoRothEA confidence A; PMID 10885623, 11204570, 11281649, 11353786, 11678207, 11731421, 12163680, 14602779, 15039660, 15277220, 16328781, 17341624, 18294451, 19553068, 20015448, 20432243, 23274526, 7887961, 8910439, 9256279]
- Esr1 induces transcription of [this gene product] [DoRothEA-A, ExTRI, HTRI, HTRIdb, PAZAR, TRRUST, DoRothEA confidence A; PMID 10866309, 10995484, 12208749, 12400015, 14647449, 15774498, 16249470, 16267616, 17272396, 18252963, 18497067, 19398483, 19420388]
- Tp53 (Cellular tumor antigen p53) inhibits (majority of sources) or activates [this gene product] [ExTRI, GEREDB, NTNU.Curated, RegNetwork, TFactS, TRED, TRRUST, DoRothEA confidence A; PMID 10910082, 11559575, 11971180, 15860260, 16684540, 16835303, 20639906, 21325822, 23449391, 8108142, 8521408, 9377555, 9833779]
- Arnt induces transcription of [this gene product] [DoRothEA-A, ExTRI, KEGG, KEGG-MEDICUS, NTNU.Curated, PAZAR, TRRUST, DoRothEA confidence A; PMID 10702253, 15930297, 16774940, 17413038, 18372249, 19020709, 21814878, 22076197, 22306343, 23086815, 7641334, 8756616]
- Atf4 (Cyclic AMP-dependent transcription factor ATF-4) induces transcription of [this gene product] [ExTRI, GOA, HOCOMOCO, JASPAR, KEGG, ReMap, TRRUST, DoRothEA confidence A; PMID 14747470, 15788408, 18172307, 18451308, 18617696, 18829529, 20221394, 20824063, 22915762, 23649506, 23908598, 24347168]
- Vhl (von Hippel-Lindau disease tumor suppressor) inhibits (majority of sources) or activates [this gene product] [TRRUST; PMID 10189987, 10581162, 10804089, 12539169, 12912922, 19801654, 7533661, 8625303, 8855222, 9370235, 9572397, 9689663]
- Nfkb1 activates (majority of sources) or inhibits [this gene product] [KEGG, ReMap, RegNetwork, TRED, TRRUST, DoRothEA confidence A; PMID 12160329, 15517885, 15856023, 16684540, 17407600, 17673602, 18056465, 18184402, 20103608, 20538607]
- Rela activates (majority of sources) or inhibits [this gene product] [IntAct, KEGG, TRRUST, DoRothEA confidence A; PMID 12160329, 15517885, 15856023, 16684540, 17407600, 17673602, 18056465, 18184402, 20103608, 20538607]
- Sp3 induces transcription of [this gene product] [DoRothEA-A, ExTRI, HTRI, HTRIdb, NTNU.Curated, TRRUST, DoRothEA confidence A; PMID 10816575, 12509426, 12644537, 14597566, 14647449, 14662796, 14744778, 15477724, 20435036, 9264407]
- Tfap2a induces transcription of [this gene product] [DoRothEA-A, ExTRI, HTRI, HTRIdb, NTNU.Curated, ReMap, RegNetwork, TRED, TRRUST, DoRothEA confidence A; PMID 11007955, 11191053, 11731421, 12570801, 14744778, 16790435, 23506169, 8466753, 9049304]
- Myc (Myc proto-oncogene protein) induces transcription of [this gene product] [ExTRI, KEGG, SIGNOR, TRRUST, DoRothEA confidence A; PMID 12368264, 17785433, 18809243, 19147754, 19398483, 19738061, 22002305, 23028984]
- Runx2 induces transcription of [this gene product] [ExTRI, GEREDB, NTNU.Curated, SIGNOR, TRRUST, DoRothEA confidence D; PMID 15107836, 16166639, 19509297, 19915614, 21793044, 22351759, 22641097, 22828990]
- Smad3 (SMAD family member 3) induces transcription of [this gene product] [ARACNe-GTEx, ExTRI, GEREDB, NTNU.Curated, RegNetwork, TFactS, TRED, TRRUST, DoRothEA confidence A; PMID 11486006, 15188178, 15191565, 15629128, 18952601, 20631490, 21057546, 22740248]
- Esr2 represses transcription of [this gene product] [ExTRI, GEREDB, TRRUST, DoRothEA confidence D; PMID 10995484, 12208749, 14704855, 17145865, 18497067, 20385358, 21435239]
- Smad4 (SMAD family member 4) represses transcription of [this gene product] [ExTRI, GEREDB, NTNU.Curated; PMID 10944227, 12622415, 18505344, 20631490, 20797318, 23184087, 24625091]
- A0A0G2JSI8 induces transcription of [this gene product] [ExTRI, GEREDB, NTNU.Curated, RegNetwork, TRED, TRRUST, DoRothEA confidence A; PMID 15003169, 16007189, 18612129, 18768969, 23369005]
- Egr1 activates (majority of sources) or inhibits [this gene product] [DoRothEA-A, ExTRI, HTRI, HTRIdb, NTNU.Curated, PAZAR, Pavlidis2021, ReMap, RegNetwork, TFactS, TRED, TRRD, TRRUST, DoRothEA confidence A; PMID 15517885, 15737464, 19526316, 20489156, 9049304]
- Maz induces transcription of [this gene product] [ExTRI, NTNU.Curated, ReMap, DoRothEA confidence D; PMID 17237427, 18836240, 21665940, 22415301, 23926105]
- Pgr represses transcription of [this gene product] [ExTRI, GEREDB, NTNU.Curated, RegNetwork, TRED, TRRUST, DoRothEA confidence A; PMID 12568850, 14662796, 15860260, 22542550, 9458078]
- Wt1 induces transcription of [this gene product] [ExTRI, GEREDB, TRRUST, DoRothEA confidence D; PMID 16572586, 17127464, 20871039, 22030397, 22172722]
- Ppard induces transcription of [this gene product] [ExTRI, GEREDB, NTNU.Curated, RegNetwork, TRED, DoRothEA confidence D; PMID 17693664, 19436036, 23049921, 23086933]
- Rara represses transcription of [this gene product] [ExTRI, GEREDB, ReMap, RegNetwork, TRED, DoRothEA confidence B; PMID 11804877, 15613498, 17470563, 18326047]
- Ctnnb1 induces transcription of [this gene product] [KEGG, Pavlidis2021, TFactS; PMID 12810642, 16288908, 18952601]
- Foxm1 induces transcription of [this gene product] [ExTRI, NTNU.Curated, TFe, TRRUST, DoRothEA confidence A; PMID 18974115, 19813088, 21860419]
- Runx1 represses transcription of [this gene product] [ExTRI, GEREDB, TRRUST, DoRothEA confidence D; PMID 17684492, 21447743, 23752185]
- Smad2 (SMAD family member 2) induces transcription of [this gene product] [ExTRI, GEREDB, NTNU.Curated, TFactS; PMID 11486006, 15188178, 18952601]
- Tead4 activates (majority of sources) or inhibits [this gene product] [ExTRI, GEREDB, NTNU.Curated, TRRUST, DoRothEA confidence D; PMID 15073166, 20702774, 22761647]
- Znf24 (Zinc finger protein 24) represses transcription of [this gene product] [ExTRI, TRRUST, DoRothEA confidence D; PMID 17875714, 20510677, 23212515]
- A0A8I5ZW83 represses transcription of [this gene product] [ExTRI, NTNU.Curated, TRRUST, DoRothEA confidence D; PMID 23451207, 23926105]
- A6HQV2 induces transcription of [this gene product] [ExTRI, GEREDB, NTNU.Curated; PMID 19028702, 21666711]
- A6IXY6 induces transcription of [this gene product] [NTNU.Curated, TRRUST, DoRothEA confidence D; PMID 15940626, 18952601]
- A6J9I7 represses transcription of [this gene product] [TRRUST; PMID 21507959, 21656745]
- A6JNM5 induces transcription of [this gene product] [ExTRI, GEREDB, TRRUST, DoRothEA confidence D; PMID 10585594, 17934516]
- Creb1 (Cyclic AMP-responsive element-binding protein 1) induces transcription of [this gene product] [ExTRI, IntAct, KEGG, NTNU.Curated, DoRothEA confidence A; PMID 17464208, 18471910]
- Esrra (Steroid hormone receptor ERR1) induces transcription of [this gene product] [ExTRI, NTNU.Curated; PMID 18288196, 19429439]
- Fos (Protein c-Fos) induces transcription of [this gene product] [ExTRI, KEGG, KEGG-MEDICUS, NTNU.Curated, PAZAR, DoRothEA confidence A; PMID 11353786, 12163680]
- Hdgf (Hepatoma-derived growth factor) induces transcription of [this gene product] [ExTRI, TRRUST; PMID 14662017, 21302807]
- Htatip2 represses transcription of [this gene product] [ExTRI, TRRUST; PMID 19349353, 19423615]
- Klf5 induces transcription of [this gene product] [ExTRI, NTNU.Curated, ReMap, DoRothEA confidence D; PMID 16102021, 18617520]
- Ppara (Peroxisome proliferator-activated receptor alpha) induces transcription of [this gene product] [ExTRI, GEREDB, NTNU.Curated, RegNetwork, TRED, DoRothEA confidence D; PMID 11980898, 18617751]
- Pttg1 (Securin) induces transcription of [this gene product] [TRRUST; PMID 12213878, 16926250]
- Smad5 (SMAD family member 5) represses transcription of [this gene product] [ExTRI, GEREDB, NTNU.Curated, ReMap, DoRothEA confidence D; PMID 15721310, 22964636]
- Sp4 induces transcription of [this gene product] [ExTRI, NTNU.Curated; PMID 15883203, 20435036]
- Sp7 induces transcription of [this gene product] [ExTRI, NTNU.Curated; PMID 22110141, 22750006]
- Srebf1 (Sterol regulatory element-binding protein 1) represses transcription of [this gene product] [ExTRI, GEREDB, NTNU.Curated; PMID 11875060, 16480961]
- A0A0A0MY02 induces transcription of [this gene product] [ExTRI, NTNU.Curated; PMID 22903062]
- A0A8I5ZMQ8 induces transcription of [this gene product] [ENCODE-proximal, ExTRI, NTNU.Curated, PAZAR, DoRothEA confidence D; PMID 21896759]
- A0A8I5ZSJ5 induces transcription of [this gene product] [ExTRI, NTNU.Curated; PMID 23213445]
- A0A8I6APH7 induces transcription of [this gene product] [ExTRI, KEGG, NTNU.Curated; PMID 9113979]
- A6HJD2 induces transcription of [this gene product] [TRRUST; PMID 16543242]
- A6IFX9 induces transcription of [this gene product] [ExTRI, NTNU.Curated; PMID 12975317]
- A6IUK8 represses transcription of [this gene product] [ExTRI, NTNU.Curated, RegNetwork, TRED, DoRothEA confidence D; PMID 10918605]
- A6J4J4 represses transcription of [this gene product] [TRRUST; PMID 20676049]
- A6K6Z2 represses transcription of [this gene product] [ExTRI, NTNU.Curated, TRRUST, DoRothEA confidence D; PMID 21860419]
- A6KC47 induces transcription of [this gene product] [ExTRI, NTNU.Curated; PMID 18834982]
- A6KID6 regulates transcription of [this gene product] [TRRUST; PMID 23926105]
- A6KN76 induces transcription of [this gene product] [ExTRI, NTNU.Curated; PMID 18940803]
- Bhlhe40 represses transcription of [this gene product] [ExTRI, NTNU.Curated; PMID 18233956]
- Bhlhe41 represses transcription of [this gene product] [ExTRI, GEREDB, NTNU.Curated; PMID 18233956]
- Bmal1 induces transcription of [this gene product] [ExTRI, NTNU.Curated; PMID 23324349]
- Cops5 induces transcription of [this gene product] [TRRUST; PMID 12542982]
- Ddit3 induces transcription of [this gene product] [ARACNe-GTEx, HTRI, HTRIdb, DoRothEA confidence D; PMID 18940792]
- E2f3 induces transcription of [this gene product] [TRRUST, DoRothEA confidence D; PMID 21372519]
- E2f8 induces transcription of [this gene product] [ExTRI, NTNU.Curated; PMID 22903062]
- Ep300 induces transcription of [this gene product] [ENCODE-distal, TRRUST; PMID 22789427]
- Etv4 induces transcription of [this gene product] [ExTRI, HTRI, HTRIdb, NTNU.Curated, ReMap, DoRothEA confidence B; PMID 19129951]
- Foxo1 (Forkhead box protein O1) induces transcription of [this gene product] [ExTRI, NTNU.Curated; PMID 22384192]
- Foxp3 represses transcription of [this gene product] [ExTRI, NTNU.Curated; PMID 24155921]
- Foxq1 induces transcription of [this gene product] [TRRUST, DoRothEA confidence D; PMID 20145154]
- Hdac3 induces transcription of [this gene product] [TRRUST; PMID 23926105]
- Hdac4 (Histone deacetylase 4) represses transcription of [this gene product] [TRRUST; PMID 19509297]
- Hexim1 (Protein HEXIM1) regulates transcription of [this gene product] [TRRUST; PMID 20453883]
- Hhex represses transcription of [this gene product] [ExTRI, NTNU.Curated; PMID 22874537]
- Hic1 represses transcription of [this gene product] [SIGNOR, TRRUST, DoRothEA confidence D; PMID 24067369]
- Hoxb7 (Homeobox protein Hox-B7) induces transcription of [this gene product] [TRRUST, DoRothEA confidence D; PMID 21183939]
- Id3 (DNA-binding protein inhibitor ID-3) induces transcription of [this gene product] [TRRUST; PMID 16926250]
- Klf2 (Krueppel-like factor 2) represses transcription of [this gene product] [GOA; PMID 26299712]
- Litaf (Lipopolysaccharide-induced tumor necrosis factor-alpha factor homolog) induces transcription of [this gene product] [ExTRI, NTNU.Curated; PMID 23414097]
- Mef2c induces transcription of [this gene product] [TRRUST, DoRothEA confidence D; PMID 18450586]
- Mitf induces transcription of [this gene product] [ExTRI, NTNU.Curated; PMID 22419845]
- Mta1 induces transcription of [this gene product] [ExTRI, NTNU.Curated; PMID 16969516]
- Myod1 induces transcription of [this gene product] [ExTRI, SIGNOR; PMID 18094043]
- Nfatc1 induces transcription of [this gene product] [ExTRI, NTNU.Curated; PMID 20432243]
- Nfatc4 (Nuclear factor of activated T-cells, cytoplasmic 4) induces transcription of [this gene product] [ExTRI, NTNU.Curated; PMID 23390317]
- Nfe2l2 (Nuclear factor erythroid 2-related factor 2) induces transcription of [this gene product] [ExTRI, NTNU.Curated, ReMap, DoRothEA confidence D; PMID 20185790]
- Nkx3-1 induces transcription of [this gene product] [TRRUST, DoRothEA confidence D; PMID 18974119]
- Notch1 (Neurogenic locus notch homolog protein 1) induces transcription of [this gene product] [GOA; PMID 15107403]
- Nr1h2 (Oxysterols receptor LXR-beta) induces transcription of [this gene product] [ExTRI, NTNU.Curated, ReMap, DoRothEA confidence D; PMID 14699103]
- Nr1h3 induces transcription of [this gene product] [ExTRI, NTNU.Curated; PMID 14699103]
- Nr1h4 induces transcription of [this gene product] [TRRUST, DoRothEA confidence D; PMID 21364590]
- Nr2f2 (COUP transcription factor 2) represses transcription of [this gene product] [ExTRI, NTNU.Curated; PMID 20978203]
- Peg3 induces transcription of [this gene product] [ExTRI, NTNU.Curated; PMID 10611347]
- Prrx1 (Paired mesoderm homeobox protein 1) induces transcription of [this gene product] [ExTRI, NTNU.Curated; PMID 23185615]
- Rb1 (Retinoblastoma-associated protein) induces transcription of [this gene product] [TRRUST; PMID 16007189]
- Smad1 induces transcription of [this gene product] [ExTRI, NTNU.Curated, ReMap, DoRothEA confidence D; PMID 15721310]
- Sox9 (Transcription factor SOX-9) represses transcription of [this gene product] [ExTRI, NTNU.Curated; PMID 20179096]
- Tcf7l2 induces transcription of [this gene product] [NTNU.Curated; PMID 18952601]
- Tfe3 induces transcription of [this gene product] [ExTRI, NTNU.Curated; PMID 22419845]
- Tp63 (Tumor protein 63) induces transcription of [this gene product] [ExTRI, GEREDB, NTNU.Curated; PMID 11971180]
- Traf6 represses transcription of [this gene product] [TRRUST; PMID 22326918]
- Trps1 induces transcription of [this gene product] [ExTRI, NTNU.Curated; PMID 24595984]
- Twist1 induces transcription of [this gene product] [GEREDB, TFe, DoRothEA confidence A; PMID 19272800]
- Uhrf1 regulates transcription of [this gene product] [TRRUST; PMID 17934516]
- Yy1 induces transcription of [this gene product] [ExTRI, GEREDB, NTNU.Curated, ReMap, DoRothEA confidence D; PMID 20660740]
- Zfp36l1 (mRNA decay activator protein ZFP36L1) represses transcription of [this gene product] [TRRUST; PMID 19801654]
- Zkscan4 induces transcription of [this gene product] [ExTRI, NTNU.Curated; PMID 18940803]
- Zmynd8 represses transcription of [this gene product] [SIGNOR; PMID 27477906]
- Transcription factors without a cited paper, each regulates transcription of [this gene product]: Creb3l1 [KEGG, ReMap, DoRothEA confidence B]; Ets1 [KEGG, PAZAR, RegNetwork, TRED, DoRothEA confidence A]
- Binding partners, no direction known: Setd2 [KEGG]; Sparc [BioGRID, HINT, HPRD; PMID 25921830, 9792673]; [this gene product] [BioGRID, DIP, HINT, HPRD, IntAct, Lit-BM-17; PMID 8631822, 9207067, 8621715, 10543948, 10543973, 11342715, 11866530, 12207021, 15306681, 16373345, 17825836, 21744452, 21802005, 22927390, 23507309, 25825775, 26088137, 26728464, 26745345, 28111021, 28816592, 30236477, 33514724, 33621466, 35665969, 8953654, 9351807, 9377574, 9393862, 9753694, 9922142, 10748121, 22897854, 25132001, 12086892]; Vegfb [HPRD, Lit-BM-17; PMID 8702615, 25241761, 26186194]

Target: Vegfa
Identifier: A0A8I5ZN58